Organism: Megamonas hypermegale. Proteins placed by automatic annotation (unreviewed entries).

Member: fructose-bisphosphatase (EC 3.1.3.11). Genes: fbp (SAMEA4364220_01646, A0A239TY25)
  beta-D-fructose 1,6-bisphosphate + H2O = beta-D-fructose 6-phosphate + phosphate [RHEA:11064]
Member: triose-phosphate isomerase (EC 5.3.1.1). Genes: tpiA (SAMEA4364220_00786, A0A239TIQ7)
  D-glyceraldehyde 3-phosphate = dihydroxyacetone phosphate [RHEA:18585]
Member: phosphoenolpyruvate carboxykinase (ATP) (EC 4.1.1.49). Genes: pckA (SAMEA4364220_00774, A0A239TIG5)
  oxaloacetate + ATP = phosphoenolpyruvate + ADP + CO2 [RHEA:18617]
Member: L-serine ammonia-lyase (EC 4.3.1.17). Genes: sdhB (SAMEA4364220_00100, A0A239T800)
  L-serine = pyruvate + NH4(+) [RHEA:19169]

Pathway: gluconeogenesis (carbohydrate biosynthesis) in Megamonas hypermegale.
